L-cysteine biosynthesis in Solilutibacter tolerans

Class: Amino-acid biosynthesis. Proteins placed by automatic annotation (unreviewed entries).

Sub-pathway: L-cysteine from L-serine
Step 1 of 2. Genes: SAMN05421546_1950 (A0A1N6W2V1)
  succinyl-CoA + L-serine = O-succinyl-L-serine + CoA [RHEA:52820]
Step 2 of 2: cysteine synthase (EC 2.5.1.47). Genes: SAMN05421546_1080 (A0A1N6RRX8)
  O-acetyl-L-serine + hydrogen sulfide = L-cysteine + acetate [RHEA:14829]
